# Taurine and hypotaurine metabolism - Penicillium rubens
KEGG pathway pcs00430
Organism: Penicillium rubens (Eukaryotes > Fungi > Ascomycetes > Eurotiomycetes)
Derived from the reference map by orthology, which does not show that the pathway is active here.
Class: Metabolism > Metabolism of other amino acids

Reactions:
  Acetyl phosphate <=> Acetate. ATP + Acetate <=> ADP + Acetyl phosphate (R00315, EC 2.7.2.1). Catalysed by acetate kinase: N7525_000905.
  L-Cysteine => 3-Sulfino-L-alanine. L-Cysteine + Oxygen <=> 3-Sulfino-L-alanine (R00893, EC 1.13.11.20). Catalysed by cysteine dioxygenase: N7525_006961, N7525_000768.
  L-Cysteate => Taurine. L-Cysteate <=> Taurine + CO2 (R01682, EC 4.1.1.15). Catalysed by glutamate decarboxylase: N7525_003240, N7525_011553, N7525_006088.
  L-Glutamate => 2-Oxoglutarate. L-Glutamate + NAD+ + H2O <=> 2-Oxoglutarate + Ammonia + NADH + H+ (R00243, EC 1.4.1.2). Catalysed by glutamate dehydrogenase: N7525_005409.
  Taurine => 5-L-Glutamyl-taurine. (5-L-Glutamyl)-peptide + Taurine <=> Peptide + 5-L-Glutamyl-taurine (R01687, EC 2.3.2.2). Catalysed by gamma-glutamyltranspeptidase / glutathione hydrolase: N7525_007519, N7525_005840.
  3-Sulfino-L-alanine => Hypotaurine. 3-Sulfino-L-alanine <=> Hypotaurine + CO2 (R02466, EC 4.1.1.15). Catalysed by glutamate decarboxylase: N7525_003240, N7525_011553, N7525_006088.

Compounds on the reference map, across all species:
Pyruvate; Acetyl-CoA; L-Glutamate; 2-Oxoglutarate; Acetate; L-Alanine; Acetaldehyde; Sulfite; L-Cysteine; Acetyl phosphate; Taurine; L-Cysteate; Hypotaurine; Sulfoacetaldehyde; 3-Sulfino-L-alanine; Cysteamine; Taurocyamine; N-Phosphotaurocyamine; Taurocholate; 2-Hydroxyethanesulfonate; 5-L-Glutamyl-taurine; Aminoacetaldehyde; Sulfoacetate; Sulfoacetyl-CoA

Related pathways:
  Cysteine and methionine metabolism; Cyanoamino acid metabolism; Glutathione metabolism; Pyruvate metabolism; Sulfur metabolism
